MapMan bin: Cell cycle organisation > DNA replication > initiation > GINS DNA replication fork maintenance complex > component PSF2
Species: Avicennia marina
Database: MapMan bin assignment (PLAZA 5.0)
Identifier: 13.2.2.5.2
Parent bin: Cell cycle organisation > DNA replication > initiation > GINS DNA replication fork maintenance complex

Genes assigned to this bin (1):
- MSTRG.287
